A KEGG organism pathway
Organism: Rhizobium jaguaris (Prokaryotes > Bacteria > Alphaproteobacteria > Rhizobium)
The steps and any description are KEGG's general ones. This genome's genes are matched to them by orthology.

## Reaction sequence 1
(1) Uracil <=> 5,6-Dihydrouracil. 5,6-Dihydrouracil + NAD+ <=> Uracil + NADH + H+ (R00977, EC 1.3.1.1). Catalysed by dihydropyrimidine dehydrogenase (NAD+) subunit PreT: CCGE525_15775; dihydropyrimidine dehydrogenase (NAD+) subunit PreA: preA (CCGE525_15780).
(2) 5,6-Dihydrouracil <=> 3-Ureidopropionate. 5,6-Dihydrouracil + H2O <=> 3-Ureidopropionate (R02269, EC 3.5.2.2). Catalysed by dihydropyrimidinase: hydA (CCGE525_15810), hydA (CCGE525_22940).
(3) 3-Ureidopropionate <=> beta-Alanine. 3-Ureidopropionate + H2O <=> beta-Alanine + CO2 + Ammonia (R00905, EC 3.5.1.6). Catalysed by beta-ureidopropionase / N-carbamoyl-L-amino-acid hydrolase: CCGE525_02805, CCGE525_15795, CCGE525_27425, CCGE525_27985.
(4) New starting compound: Thymine => (R)-5,6-Dihydrothymine. (R)-5,6-Dihydrothymine + NAD+ <=> Thymine + NADH + H+ (R11026, EC 1.3.1.1). Catalysed by dihydropyrimidine dehydrogenase (NAD+) subunit PreT: CCGE525_15775; dihydropyrimidine dehydrogenase (NAD+) subunit PreA: preA.
(5) (R)-5,6-Dihydrothymine => (R)-3-Ureidoisobutyrate. (R)-5,6-Dihydrothymine + H2O <=> (R)-3-Ureidoisobutyrate (R03055, EC 3.5.2.2). Catalysed by dihydropyrimidinase: hydA.
(6) (R)-3-Ureidoisobutyrate => (R)-3-Amino-2-methylpropanoate. (R)-3-Ureidoisobutyrate + H2O <=> (R)-3-Amino-2-methylpropanoate + CO2 + Ammonia (R04666, EC 3.5.1.6). Catalysed by beta-ureidopropionase / N-carbamoyl-L-amino-acid hydrolase: CCGE525_02805, CCGE525_15795, CCGE525_27425, CCGE525_27985.

## Further reactions
  Propanoyl-CoA <=> Propenoyl-CoA. Electron-transferring flavoprotein + Propanoyl-CoA <=> Reduced electron-transferring flavoprotein + Propenoyl-CoA (R04432, EC 1.3.8.1). Catalysed by butyryl-CoA dehydrogenase: CCGE525_26175.
  Propenoyl-CoA <=> 3-Hydroxypropionyl-CoA. 3-Hydroxypropionyl-CoA <=> Propenoyl-CoA + H2O (R03045, EC 4.2.1.17). Catalysed by enoyl-CoA hydratase: CCGE525_02835; 3-hydroxyacyl-CoA dehydrogenase / enoyl-CoA hydratase / 3-hydroxybutyryl-CoA epimerase: CCGE525_03900.
  3-Oxopropanoate => Acetyl-CoA. 3-Oxopropanoate + CoA + NAD+ <=> Acetyl-CoA + CO2 + NADH + H+ (R00705, EC 1.2.1.18, 1.2.1.27). Catalysed by malonate-semialdehyde dehydrogenase (acetylating) / methylmalonate-semialdehyde dehydrogenase: CCGE525_04535.
  3-Oxopropanoate => Acetyl-CoA. 3-Oxopropanoate + CoA + NADP+ <=> Acetyl-CoA + CO2 + NADPH + H+ (R00706, EC 1.2.1.18). Catalysed by malonate-semialdehyde dehydrogenase (acetylating) / methylmalonate-semialdehyde dehydrogenase: CCGE525_04535.
  3-Oxopropanoate <=> beta-Alanine. L-Alanine + 3-Oxopropanoate <=> Pyruvate + beta-Alanine (R00907, EC 2.6.1.18). Catalysed by beta-alanine--pyruvate transaminase: CCGE525_14285, CCGE525_36375.
  beta-Alanine <=> 3-Oxopropanoate. beta-Alanine + 2-Oxoglutarate <=> 3-Oxopropanoate + L-Glutamate (R00908, EC 2.6.1.19). Catalysed by 4-aminobutyrate aminotransferase: CCGE525_00450; 4-aminobutyrate aminotransferase / (S)-3-amino-2-methylpropionate transaminase / 5-aminovalerate transaminase: CCGE525_20415.
  beta-Alanine => Pantothenate. ATP + (R)-Pantoate + beta-Alanine <=> AMP + Diphosphate + Pantothenate (R02473, EC 6.3.2.1). Catalysed by pantoate--beta-alanine ligase: CCGE525_12730.
  L-Aspartate => beta-Alanine. L-Aspartate <=> beta-Alanine + CO2 (R00489, EC 4.1.1.11). Catalysed by aspartate 1-decarboxylase: CCGE525_35915.
  3-Aminopropanal => beta-Alanine. 3-Aminopropanal + NAD+ + H2O <=> beta-Alanine + NADH + H+ (R00904, EC 1.2.1.3). Catalysed by aldehyde dehydrogenase (NAD+): CCGE525_28095, CCGE525_30340.
  4-Aminobutyraldehyde => 4-Aminobutanoate. 4-Aminobutyraldehyde + NAD+ + H2O <=> 4-Aminobutanoate + NADH + H+ (R02549, EC 1.2.1.19, 1.2.1.3). Catalysed by aldehyde dehydrogenase (NAD+): CCGE525_28095, CCGE525_30340; aminobutyraldehyde dehydrogenase: CCGE525_18175.

Name of this pathway: beta-Alanine metabolism - Rhizobium jaguaris
KEGG pathway rjg00410
Class: Metabolism > Metabolism of other amino acids

## Modules complete in this genome
  Pyrimidine degradation, uracil => beta-alanine, thymine => 3-aminoisobutanoate (M00046)
